# Pyruvate metabolism - Saccharothrix syringae
KEGG pathway ssyi00620
Organism: Saccharothrix syringae (Prokaryotes > Bacteria > Actinomycetota > Saccharothrix)
The steps and any description are KEGG's general ones. This genome's genes are matched to them by orthology.
Class: Metabolism > Carbohydrate metabolism

Pyruvate oxidation, pyruvate => acetyl-CoA (module M00307, complete in this genome):
1) Pyruvate + Thiamin diphosphate => 2-(alpha-Hydroxyethyl)thiamine diphosphate. Pyruvate + Thiamin diphosphate <=> 2-(alpha-Hydroxyethyl)thiamine diphosphate + CO2 (R00014, EC 1.2.4.1). Catalysed by pyruvate dehydrogenase E1 component: aceE (EKG83_07695).
2) 2-(alpha-Hydroxyethyl)thiamine diphosphate + Enzyme N6-(lipoyl)lysine <=> [Dihydrolipoyllysine-residue acetyltransferase] S-acetyldihydrolipoyllysine + Thiamin diphosphate (R03270, EC 1.2.4.1). Catalysed by pyruvate dehydrogenase E1 component: aceE.
3) [Dihydrolipoyllysine-residue acetyltransferase] S-acetyldihydrolipoyllysine <=> Acetyl-CoA + Enzyme N6-(dihydrolipoyl)lysine. Acetyl-CoA + Enzyme N6-(dihydrolipoyl)lysine <=> CoA + [Dihydrolipoyllysine-residue acetyltransferase] S-acetyldihydrolipoyllysine (R02569, EC 2.3.1.12). Catalysed by pyruvate dehydrogenase E2 component (dihydrolipoyllysine-residue acetyltransferase): sucB (EKG83_07835).
- Alternative to steps 1-3: Pyruvate => Acetyl-CoA. Pyruvate + CoA + NAD+ <=> Acetyl-CoA + CO2 + NADH + H+ (R00209, EC 1.2.1.104). Catalysed by pyruvate dehydrogenase E1 component: aceE; dihydrolipoyl dehydrogenase: lpdA (EKG83_07840), lpdA (EKG83_41080); pyruvate dehydrogenase E2 component (dihydrolipoyllysine-residue acetyltransferase): sucB. Alternatively: 2 Reduced ferredoxin + Acetyl-CoA + CO2 + 2 H+ <=> 2 Oxidized ferredoxin + Pyruvate + CoA (R01196, EC 1.2.7.11). Catalysed by 2-oxoglutarate/2-oxoacid ferredoxin oxidoreductase subunit alpha: EKG83_44280; 2-oxoglutarate/2-oxoacid ferredoxin oxidoreductase subunit beta: EKG83_44285.
4) Enzyme N6-(dihydrolipoyl)lysine <=> Enzyme N6-(lipoyl)lysine. Enzyme N6-(dihydrolipoyl)lysine + NAD+ <=> Enzyme N6-(lipoyl)lysine + NADH + H+ (R07618, EC 1.8.1.4). Catalysed by dihydrolipoyl dehydrogenase: lpdA.

Further reactions:
- Acetyl phosphate <=> Acetate. ATP + Acetate <=> ADP + Acetyl phosphate (R00315, EC 2.7.2.1). Catalysed by acetate kinase: EKG83_24975, EKG83_28295.
- Oxaloacetate <=> (S)-Malate. (S)-Malate + NAD+ <=> Oxaloacetate + NADH + H+ (R00342, EC 1.1.1.37). Catalysed by malate dehydrogenase: EKG83_43315.
- Pyruvate <=> Phosphoenolpyruvate. ATP + Pyruvate + H2O <=> AMP + Phosphoenolpyruvate + Orthophosphate (R00199, EC 2.7.9.2). Catalysed by pyruvate, water dikinase: EKG83_28065.
- Phosphoenolpyruvate => Pyruvate. ATP + Pyruvate <=> ADP + Phosphoenolpyruvate (R00200, EC 2.7.1.40). Catalysed by pyruvate kinase: pyk (EKG83_38345).
- Acetyl phosphate => Acetate. Acetyl phosphate + H2O <=> Acetate + Orthophosphate (R00317, EC 3.6.1.7). Catalysed by acylphosphatase: EKG83_39985.
- Acetate <=> Acetyl adenylate. ATP + Acetate <=> Diphosphate + Acetyl adenylate (R00316, EC 6.2.1.1). Catalysed by acetyl-CoA synthetase: acs (EKG83_01440), EKG83_28925.
- Acetyl adenylate <=> Acetyl-CoA. Acetyl adenylate + CoA <=> AMP + Acetyl-CoA (R00236, EC 6.2.1.1). Catalysed by acetyl-CoA synthetase: acs, EKG83_28925.
- Acetyl-CoA => Acetoacetyl-CoA. 2 Acetyl-CoA <=> CoA + Acetoacetyl-CoA (R00238, EC 2.3.1.9). Catalysed by acetyl-CoA C-acetyltransferase: EKG83_03670, EKG83_09470, EKG83_21895, EKG83_38190, EKG83_40825, EKG83_45945.
- Acetyl-CoA => (S)-Malate. (S)-Malate + CoA <=> Acetyl-CoA + H2O + Glyoxylate (R00472, EC 2.3.3.9). Catalysed by malate synthase: aceB (EKG83_39905).
- (S)-Malate <=> Pyruvate. (S)-Malate + NAD+ <=> Pyruvate + CO2 + NADH + H+ (R00214, EC 1.1.1.38). Catalysed by malate dehydrogenase (oxaloacetate-decarboxylating): EKG83_02440, EKG83_42100.
- Pyruvate => Oxaloacetate. ATP + Pyruvate + HCO3- <=> ADP + Orthophosphate + Oxaloacetate (R00344, EC 6.4.1.1). Catalysed by pyruvate carboxylase: EKG83_40085.
- Pyruvate => Acetate. Pyruvate + Ubiquinone + H2O <=> Acetate + Ubiquinol + CO2 (R03145, EC 1.2.5.1). Catalysed by pyruvate dehydrogenase (quinone): EKG83_33145.
- Acetyl-CoA => Malonyl-CoA. ATP + Acetyl-CoA + HCO3- <=> ADP + Orthophosphate + Malonyl-CoA (R00742, EC 6.4.1.2). Catalysed by acetyl-CoA carboxylase, biotin carboxylase subunit: EKG83_16335, EKG83_32195; acetyl-CoA carboxylase biotin carboxyl carrier protein: EKG83_16365, EKG83_32200, EKG83_42200; acetyl-CoA/propionyl-CoA/long-chain acyl-CoA carboxylase, biotin carboxylase, biotin carboxyl carrier protein: EKG83_42695; acetyl-CoA/propionyl-CoA carboxylase carboxyl transferase subunit: EKG83_07640, EKG83_18750, EKG83_24465, EKG83_33075.
- Acetyl-CoA => alpha-Isopropylmalate. alpha-Isopropylmalate + CoA <=> Acetyl-CoA + 3-Methyl-2-oxobutanoic acid + H2O (R01213, EC 2.3.3.13). Catalysed by 2-isopropylmalate synthase: leuA (EKG83_01205), leuA (EKG83_21460), EKG83_40265.
- Phosphoenolpyruvate => Pyruvate. Nucleoside triphosphate + Pyruvate <=> NDP + Phosphoenolpyruvate (R02320, EC 2.7.1.40). Catalysed by pyruvate kinase: pyk.
- Oxaloacetate <=> Phosphoenolpyruvate. GTP + Oxaloacetate <=> GDP + Phosphoenolpyruvate + CO2 (R00431, EC 4.1.1.32). Catalysed by phosphoenolpyruvate carboxykinase (GTP): EKG83_46080.
- Oxaloacetate <=> Phosphoenolpyruvate. ITP + Oxaloacetate <=> IDP + Phosphoenolpyruvate + CO2 (R00726, EC 4.1.1.32). Catalysed by phosphoenolpyruvate carboxykinase (GTP): EKG83_46080.
- (S)-Malate <=> Fumarate. (S)-Malate <=> Fumarate + H2O (R01082, EC 4.2.1.2). Catalysed by fumarate hydratase, class I: EKG83_08635; fumarate hydratase, class II: EKG83_03815.
- (S)-Lactate => Acetate. (S)-Lactate + Oxygen <=> Acetate + CO2 + H2O (R00319, EC 1.13.12.4). Catalysed by lactate 2-monooxygenase: EKG83_06315.
- Acetaldehyde <=> Acetate. Acetaldehyde + NAD+ + H2O <=> Acetate + NADH + H+ (R00710, EC 1.2.1.3). Catalysed by aldehyde dehydrogenase (NAD+): EKG83_06670, EKG83_42925.
- Ethanol <=> Acetaldehyde. Ethanol + NAD+ <=> Acetaldehyde + NADH + H+ (R00754, EC 1.1.1.1). Catalysed by alcohol dehydrogenase, propanol-preferring: EKG83_28935.
- (R)-S-Lactoylglutathione => (R)-Lactate. (R)-S-Lactoylglutathione + H2O <=> Glutathione + (R)-Lactate (R01736, EC 3.1.2.6). Catalysed by hydroxyacylglutathione hydrolase: EKG83_11170.
- (R)-S-Lactoylglutathione <=> Methylglyoxal. (R)-S-Lactoylglutathione <=> Glutathione + Methylglyoxal (R02530, EC 4.4.1.5). Catalysed by lactoylglutathione lyase: EKG83_27355.

Compounds on the reference map, across all species:
Pyruvate; Acetyl-CoA; Acetate; Oxaloacetate; Succinate; Formate; Thiamin diphosphate; Phosphoenolpyruvate; Malonyl-CoA; Acetaldehyde; Fumarate; (S)-Malate; (S)-Lactate; Acetyl phosphate; (R)-Lactate; Acetoacetyl-CoA; (S)-Lactaldehyde; Ethanol; Methylglyoxal; (R)-Lactaldehyde; (R)-2-Hydroxybutane-1,2,4-tricarboxylate; (R)-2-Ethylmalate; alpha-Isopropylmalate; Acetylenedicarboxylate; (R)-S-Lactoylglutathione; 2-Hydroxyethylenedicarboxylate; 2-(alpha-Hydroxyethyl)thiamine diphosphate; Acetyl adenylate; 2-Propylmalate; Enzyme N6-(lipoyl)lysine; Enzyme N6-(dihydrolipoyl)lysine; [Dihydrolipoyllysine-residue acetyltransferase] S-acetyldihydrolipoyllysine

Modules complete in this genome:
- Pyruvate oxidation, pyruvate => acetyl-CoA (M00307)

Related pathways:
- Glycolysis / Gluconeogenesis; Citrate cycle (TCA cycle); Fatty acid biosynthesis; Alanine, aspartate and glutamate metabolism; Glycine, serine and threonine metabolism; Valine, leucine and isoleucine biosynthesis; Lysine biosynthesis; Glyoxylate and dicarboxylate metabolism; Propanoate metabolism; Butanoate metabolism; Nicotinate and nicotinamide metabolism; Biosynthesis of type II polyketide backbone; Biosynthesis of enediyne antibiotics
